Organism: Falsiroseomonas stagni DSM 19981. Proteins placed by automatic annotation (unreviewed entries).

Sub-pathway: 5-phospho-alpha-D-ribose 1-diphosphate from D-ribose 5-phosphate (route I)
Step 1 of 1: ribose-phosphate diphosphokinase (EC 2.7.6.1). Genes: prs (SAMN02745775_106301, A0A1I4C060)
  D-ribose 5-phosphate + ATP = 5-phospho-alpha-D-ribose 1-diphosphate + AMP + H(+) [RHEA:15609]

Sub-pathway: 5-phospho-alpha-D-ribose 1-diphosphate from D-ribose 5-phosphate (route II)
Step 3 of 3: ribose 1,5-bisphosphate phosphokinase (EC 2.7.4.23). Genes: phnN (SAMN02745775_10433, A0A1I4APN8)
  alpha-D-ribose 1,5-bisphosphate + ATP = 5-phospho-alpha-D-ribose 1-diphosphate + ADP [RHEA:20109]

Pathway: 5-phospho-alpha-D-ribose 1-diphosphate biosynthesis (metabolic intermediate biosynthesis) in Falsiroseomonas stagni DSM 19981.
